Organism: Pseudomonas rhizosphaerae. Proteins placed by automatic annotation (unreviewed entries).

Sub-pathway: phosphatidylglycerol from CDP-diacylglycerol
Step 2 of 2: phosphatidylglycerophosphatase (EC 3.1.3.27). Genes: LT40_18915 (A0A089YY13)
  a 1,2-diacyl-sn-glycero-3-phospho-(1'-sn-glycero-3'-phosphate) + H2O = a 1,2-diacyl-sn-glycero-3-phospho-(1'-sn-glycerol) + phosphate [RHEA:33751]

Pathway: phosphatidylglycerol biosynthesis (phospholipid metabolism) in Pseudomonas rhizosphaerae.
